Gut microbiome atlas model msp_0670: Nicotinate and nicotinamide metabolism
Organism: unclassified Oscillibacter (metagenomic species pangenome msp_0670)
15 reactions.
The model file names no subsystems; reactions are grouped by the subsystem or pathway that their identifiers have in BiGG, VMH, KEGG or MetaCyc, so a group may be only a fragment of its pathway.

1. ATP:NAD+ 2'-phosphotransferase, EC 2.7.1.23
   ATP + NAD -> NADP + ADP  (cytosol)

2. ATP:nicotinamide-nucleotide adenylyltransferase, EC 2.7.7.1, 2.7.7.18
   ATP + Nicotinamide ribonucleotide <-> NAD + PPi  (cytosol)

3. nicotinate:NADP+ 6-oxidoreductase (hydroxylating), EC 1.17.1.5
   NADPH + H+ + 6-Hydroxynicotinate -> H2O + NADP + Niacin  (cytosol)

4. Nicotinate D-ribonucleotide:pyrophosphate phosphoribosyltransferase, EC 2.4.2.11
   PPi + Nicotinate ribonucleotide <-> H+ + PRPP + Niacin  (cytosol)

5. Nicotinate D-ribonucleoside:orthophosphate ribosyltransferase, EC 2.4.2.1
   Phosphate + Nicotinate D-ribonucleoside <-> Niacin + Ribose 1-phosphate  (cytosol)

6. N-Ribosylnicotinamide:orthophosphate ribosyltransferase, EC 2.4.2.1
   Phosphate + N-Ribosylnicotinamide <-> Nicotinamide + Ribose 1-phosphate  (cytosol)

7. Nicotinamide amidohydrolase, EC 3.5.1.19
   H2O + Nicotinamide -> NH3 + Niacin  (cytosol)

8. Nicotinamide-D-ribonucleotide amidohydrolase, EC 3.5.1.42
   H2O + Nicotinamide ribonucleotide -> NH3 + Nicotinate ribonucleotide  (cytosol)

9. ATP:nicotinamide-nucleotide adenylyltransferase, EC 2.7.7.1, 2.7.7.18
   ATP + Nicotinate ribonucleotide <-> PPi + Deamido-NAD  (cytosol)

10. Deamido-NAD+:L-glutamine amido-ligase (AMP-forming), EC 6.3.5.1
   H2O + ATP + L-Glutamine + Deamido-NAD -> NAD + PPi + AMP + L-Glutamate  (cytosol)

11. Nicotinate D-ribonucleotide phosphohydrolase, EC 3.1.3.5
   H2O + Nicotinate ribonucleotide -> Phosphate + H+ + Nicotinate D-ribonucleoside  (cytosol)

12. Nicotinamide ribonucleotide phosphohydrolase, EC 3.1.3.5
   H2O + Nicotinamide ribonucleotide -> Phosphate + H+ + N-Ribosylnicotinamide  (cytosol)

13. N-Ribosylnicotinamide ribohydrolase, EC 3.2.2.1
   H2O + N-Ribosylnicotinamide -> H+ + D-Ribose + Nicotinamide  (cytosol)

14. L-aspartate:NADP+ oxidoreductase (deaminating), EC 1.4.1.21
   NADP + L-Aspartate -> NADPH + 2 H+ + Iminoaspartate  (cytosol)

15. L-aspartate:NAD+ oxidoreductase (deaminating), EC 1.4.1.21
   NAD + L-Aspartate -> NADH + 2 H+ + Iminoaspartate  (cytosol)